One subsystem of AGORA2 Megasphaera massiliensis NP3, a genome-scale metabolic model of Megasphaera massiliensis NP3, version 2.01: 4 reactions and 2 genes.
Reactions are grouped by the subsystem they have in other AGORA2 strains.

1. Aminobutyraldehyde Dehydrogenase, EC 1.2.1.-, 1.2.1.19, 1.2.1.3
   4-Aminobutanal + H2O + NAD+ → 4-Aminobutanoate + 2 H+ + NADH  (cytoplasm)
   Genes: TX77_RS08125 or TX77_RS01225

2. 4-Aminobutyraldehyde:nad[c]+ oxidoreductase, EC 1.2.1.3
   4-Aminobutanal + H2O + NADP+ ⇌ 4-Aminobutanoate + 2 H+ + NADPH  (cytoplasm)
   Genes: TX77_RS01225 or TX77_RS08125

3. Aspartate 1-Decarboxylase, EC 4.1.1.11, 4.1.1.15
   L-aspartate + H+ → beta-alanine + CO2  (cytoplasm)

4. Beta-Aminopropion Aldehyde:NAD+ Oxidoreductase
   beta-Aminopropion aldehyde + H2O + NAD+ → beta-alanine + 2 H+ + NADH  (cytoplasm)
   Genes: TX77_RS01225 or TX77_RS08125

Subsystem: Beta-alanine metabolism